Organism: Phytophthora ramorum. Proteins placed by automatic annotation (unreviewed entries).

Sub-pathway: riboflavin from 2-hydroxy-3-oxobutyl phosphate and 5-amino-6-(D-ribitylamino)uracil
Step 1 of 2: 6,7-dimethyl-8-ribityllumazine synthase (EC 2.5.1.78). Genes: Phyra79380 (H3GR93), Phyra79703 (H3GS05), Phyra86002 (H3H5S3)
  (2S)-2-hydroxy-3-oxobutyl phosphate + 5-amino-6-(D-ribitylamino)uracil = 6,7-dimethyl-8-(1-D-ribityl)lumazine + phosphate + 2 H2O + H(+) [RHEA:26152]

Not placed at a step:
Other members. Genes: Phyra71338 (H3G8T6), Phyra71339 (H3G8T7), Phyra79702 (H3GS04)

Pathway: riboflavin biosynthesis (cofactor biosynthesis) in Phytophthora ramorum.
